FAD biosynthesis in [Clostridium] cellulosi

Class: Cofactor biosynthesis. Proteins placed by automatic annotation (unreviewed entries).

Sub-pathway: FAD from FMN
Step 1 of 1: FAD synthase (EC 2.7.7.2); riboflavin kinase (EC 2.7.1.26). Genes: CCDG5_2070 (A0A078KVC7)
  FMN + ATP + H(+) = FAD + diphosphate [RHEA:17237]
  riboflavin + ATP = FMN + ADP + H(+) [RHEA:14357]
